Siroheme biosynthesis in Stappia sediminis

Class: Porphyrin-containing compound metabolism. Proteins placed by automatic annotation (unreviewed entries).

Sub-pathway: sirohydrochlorin from precorrin-2
Step 1 of 1: precorrin-2 dehydrogenase (EC 1.3.1.76). Genes: cobA (GR183_15220, A0A7X3LW86)
  precorrin-2 + NAD(+) = sirohydrochlorin + NADH + 2 H(+) [RHEA:15613]

Not placed at a step:
Other members. Genes: cobA (GR183_03435, A0A7X3S6H0), cobA (GR183_17065, A0A7X3S9D1)
